Thiamine diphosphate biosynthesis in Galactobacter valiniphilus

Class: Cofactor biosynthesis. Proteins placed by automatic annotation (unreviewed entries).

Sub-pathway: 4-amino-2-methyl-5-diphosphomethylpyrimidine from 5-amino-1-(5-phospho-D-ribosyl)imidazole
Step 2 of 3: hydroxymethylpyrimidine kinase (EC 2.7.1.49); phosphooxymethylpyrimidine kinase (EC 2.7.4.7). Genes: thiD (DWB68_07815, A0A399JAN9)
  4-amino-5-hydroxymethyl-2-methylpyrimidine + ATP = 4-amino-2-methyl-5-(phosphooxymethyl)pyrimidine + ADP + H(+) [RHEA:23096]
  4-amino-2-methyl-5-(phosphooxymethyl)pyrimidine + ATP = 4-amino-2-methyl-5-(diphosphooxymethyl)pyrimidine + ADP [RHEA:19893]

Sub-pathway: 4-methyl-5-(2-phosphoethyl)-thiazole from 5-(2-hydroxyethyl)-4-methylthiazole
Step 1 of 1: hydroxyethylthiazole kinase (EC 2.7.1.50). Genes: thiM (DWB68_07805, A0A399JE07)
  5-(2-hydroxyethyl)-4-methylthiazole + ATP = 4-methyl-5-(2-phosphooxyethyl)-thiazole + ADP + H(+) [RHEA:24212]

Sub-pathway: thiamine phosphate from 4-amino-2-methyl-5-diphosphomethylpyrimidine and 4-methyl-5-(2-phosphoethyl)-thiazole
Step 1 of 1: thiamine phosphate synthase (EC 2.5.1.3). Genes: thiE (DWB68_07810, A0A399J9N8)
  2-(2-carboxy-4-methylthiazol-5-yl)ethyl phosphate + 4-amino-2-methyl-5-(diphosphooxymethyl)pyrimidine + 2 H(+) = thiamine phosphate + CO2 + diphosphate [RHEA:47848]
  4-methyl-5-(2-phosphooxyethyl)-thiazole + 4-amino-2-methyl-5-(diphosphooxymethyl)pyrimidine + H(+) = thiamine phosphate + diphosphate [RHEA:22328]
  2-[(2R,5Z)-2-carboxy-4-methylthiazol-5(2H)-ylidene]ethyl phosphate + 4-amino-2-methyl-5-(diphosphooxymethyl)pyrimidine + 2 H(+) = thiamine phosphate + CO2 + diphosphate [RHEA:47844]

Sub-pathway: thiamine diphosphate from thiamine phosphate
Step 1 of 1: thiamine-phosphate kinase (EC 2.7.4.16). Genes: thiL (DWB68_10700, A0A399JH04)
  thiamine phosphate + ATP = thiamine diphosphate + ADP [RHEA:15913]

Not placed at a step:
Member: pyridoxal kinase (EC 2.7.1.35). Genes: DWB68_09135 (A0A399JI05)
  pyridoxal + ATP = pyridoxal 5'-phosphate + ADP + H(+) [RHEA:10224]
